DNA replication in Pseudomonas linyingensis

Class: Genetic information processing. Proteins placed by automatic annotation (unreviewed entries).

Member: ribonucleoside-diphosphate reductase (EC 1.17.4.1). Genes: SAMN05216201_1202 (A0A1H7C688), SAMN05216201_1203 (A0A1H7C7I5)
  a 2'-deoxyribonucleoside 5'-diphosphate + [thioredoxin]-disulfide + H2O = a ribonucleoside 5'-diphosphate + [thioredoxin]-dithiol [RHEA:23252]
